Glycine biosynthesis in Massilia eurypsychrophila

Class: Amino-acid biosynthesis. Proteins placed by automatic annotation (unreviewed entries).

Sub-pathway: glycine from L-serine
Step 1 of 1: glycine hydroxymethyltransferase (EC 2.1.2.1). Genes: glyA (CR105_11945, A0A2G8TEZ8)
  (6R)-5,10-methylene-5,6,7,8-tetrahydrofolate + glycine + H2O = (6S)-5,6,7,8-tetrahydrofolate + L-serine [RHEA:15481]
